cokagem C.okamuranus carotenoid curated: bile acid biosynthesis, neutral pathway
Organism: Cladosiphon okamuranus
3 reactions and 4 genes.

1. Propanoyl-CoA:acetyl-CoA C-acyltransferase
   3α,7α,12α-trihydroxy-24-oxo-5-β-cholestanoyl CoA + coenzyme A → choloyl-CoA + propanoyl-CoA  (cytosol)
   Genes: (g13201.t1) or (g7984.t1)

2. 3alpha,7alpha,12alpha-trihydroxy-5beta-cholest-24-enoyl-CoA hydratase
   (24R,25R)-3α,7α,12α,24-tetrahydroxy-5β-cholestanoyl CoA ⇌ (24E)-3α,7α,12α-trihydroxy-5β-cholest-24-enoyl-CoA + H2O  (cytosol)
   Genes: (g10495.t1) or (g10495.t2)

3. (24E)-3α,7α-dihydroxy-5β-cholest-24-enoyl-CoA hydratase
   H2O + (24E)-3α,7α-dihydroxy-5β-cholest-24-enoyl-CoA → (24R,25R)-3α,7α,24-trihydroxy-5β-cholestanoyl CoA  (cytosol)
   Genes: (g10495.t1) or (g10495.t2)